Organism: Homo sapiens

Predicted complexes listed under this subunit:
1. UQCRH, [this subunit] [hu.MAP]
2. UQCRH, CYC1, [this subunit] [hu.MAP2]

Subunit: UQCR10